A KEGG organism pathway
Organism: Lactiplantibacillus argentoratensis (Prokaryotes > Bacteria > Bacilli > Lactiplantibacillus)
Genes are placed on KEGG's reference pathway by orthology. The organism may not use every step.

## Reactions
* Protoporphyrin => Heme. Protoporphyrin + Fe2+ <=> Heme + 2 H+ (R00310, EC 4.98.1.1). Catalysed by protoporphyrin/coproporphyrin ferrochelatase: LPA65_05200.
* Coproporphyrin III => Fe-coproporphyrin III. Fe-coproporphyrin III + 2 H+ <=> Coproporphyrin III + Fe2+ (R11329, EC 4.99.1.9). Catalysed by protoporphyrin/coproporphyrin ferrochelatase: LPA65_05200.

Name of this pathway: Porphyrin metabolism - Lactiplantibacillus argentoratensis
KEGG pathway larg00860
Class: Metabolism > Metabolism of cofactors and vitamins

Porphyrins are a group of chemical compounds with the backbone ring structure consisting of four linked pyrrole units. Metal complexes of porphyrins, as well as those of corrinoids with the one-carbon shorter ring structure, play important biological roles. They include iron-containing heme, magnesium-containing chlorophyll, nickel-containing coenzyme F430 and cobalt-containing cobamide (such as vitamin B12 coenzyme) as shown in this map.
